# Zpz_sc00079.1.g00330.1.sm.mkhc targets (part 6 of 13)

Organism: Zoysia pacifica
Source: PlantRegMap

Genes with the motif in their promoter, continued:
Zpz_sc03358.1.g00060.1.sm.mk Zpz_sc00230.1.g00070.1.am.mk Zpz_sc01818.1.g00020.1.am.mk Zpz_sc01017.1.g00060.1.sm.mkhc Zpz_sc00309.1.g00220.1.sm.mkhc Zpz_sc03865.1.g00080.1.sm.mkhc Zpz_sc00858.1.g00210.1.am.mkhc Zpz_sc00034.1.g00120.1.am.mkhc Zpz_sc01360.1.g00080.1.sm.mkhc Zpz_sc04982.1.g00010.1.am.mk Zpz_sc00168.1.g00690.1.sm.mkhc Zpz_sc00251.1.g00050.1.am.mk Zpz_sc00146.1.g00590.1.sm.mkhc Zpz_sc00007.1.g01510.1.sm.mkhc Zpz_sc01311.1.g00090.1.am.mk Zpz_sc02254.1.g00150.1.am.mk Zpz_sc01121.1.g00050.1.sm.mk Zpz_sc00241.1.g00130.1.am.mk Zpz_sc03533.1.g00030.1.sm.mk Zpz_sc00764.1.g00090.1.sm.mkhc Zpz_sc00026.1.g00890.1.am.mk Zpz_sc00235.1.g00540.1.am.mkhc Zpz_sc00382.1.g00390.1.am.mk Zpz_sc00845.1.g00340.1.sm.mk Zpz_sc01091.1.g00050.1.am.mk
Zpz_sc00069.1.g00120.1.sm.mkhc Zpz_sc05649.1.g00020.1.sm.mk Zpz_sc08701.1.g00010.1.am.mk Zpz_sc01230.1.g00160.1.sm.mk Zpz_sc00315.1.g00270.1.sm.mkhc Zpz_sc03211.1.g00060.1.sm.mkhc Zpz_sc02289.1.g00020.1.am.mk Zpz_sc09953.1.g00010.1.am.mk Zpz_sc01611.1.g00130.1.sm.mk Zpz_sc00759.1.g00100.1.sm.mk Zpz_sc02378.1.g00040.1.am.mk Zpz_sc00029.1.g00410.1.sm.mkhc Zpz_sc02873.1.g00050.1.sm.mkhc Zpz_sc00850.1.g00150.1.am.mk Zpz_sc01322.1.g00130.1.sm.mkhc Zpz_sc02364.1.g00040.1.sm.mk Zpz_sc00327.1.g00180.1.sm.mkhc Zpz_sc03201.1.g00010.1.sm.mk Zpz_sc01631.1.g00120.1.am.mk Zpz_sc00039.1.g00730.1.am.mk Zpz_sc00699.1.g00210.1.am.mkhc Zpz_sc00764.1.g00300.1.am.mk Zpz_sc00232.1.g00210.1.sm.mkhc Zpz_sc00943.1.g00140.1.am.mkhc Zpz_sc02187.1.g00030.1.am.mk
Zpz_sc01135.1.g00010.1.sm.mkhc Zpz_sc00033.1.g00740.1.am.mk Zpz_sc00180.1.g00190.1.sm.mkhc Zpz_sc00627.1.g00210.1.sm.mk Zpz_sc04737.1.g00070.1.am.mk Zpz_sc00281.1.g00350.1.sm.mkhc Zpz_sc00186.1.g00150.1.sm.mkhc Zpz_sc00148.1.g00170.1.sm.mkhc Zpz_sc00820.1.g00170.1.sm.mk Zpz_sc02637.1.g00010.1.am.mk Zpz_sc01189.1.g00230.1.sm.mkhc Zpz_sc00019.1.g00340.1.am.mkhc Zpz_sc00391.1.g00160.1.sm.mk Zpz_sc03048.1.g00030.1.am.mk Zpz_sc00032.1.g00340.1.am.mk Zpz_sc00034.1.g00670.1.am.mk Zpz_sc01947.1.g00060.1.sm.mkhc Zpz_sc02961.1.g00010.1.am.mk Zpz_sc00355.1.g00320.1.sm.mkhc Zpz_sc00419.1.g00010.1.am.mk Zpz_sc00486.1.g00230.1.am.mkhc Zpz_sc01365.1.g00060.1.sm.mkhc Zpz_sc00657.1.g00210.1.sm.mkhc Zpz_sc00027.1.g00080.1.sm.mkhc Zpz_sc00448.1.g00200.1.sm.mkhc
Zpz_sc01186.1.g00050.1.am.mk Zpz_sc01388.1.g00060.1.am.mk Zpz_sc01669.1.g00020.1.am.mk Zpz_sc02747.1.g00040.1.am.mkhc Zpz_sc02863.1.g00060.1.am.mk Zpz_sc05228.1.g00020.1.sm.mkhc Zpz_sc00957.1.g00240.1.sm.mkhc Zpz_sc00476.1.g00100.1.sm.mk Zpz_sc03621.1.g00040.1.sm.mkhc Zpz_sc02441.1.g00030.1.am.mk Zpz_sc01948.1.g00050.1.sm.mkhc Zpz_sc00147.1.g00180.1.am.mk Zpz_sc00119.1.g00250.1.sm.mkhc Zpz_sc00697.1.g00170.1.sm.mkhc Zpz_sc00998.1.g00290.1.sm.mkhc Zpz_sc01372.1.g00160.1.sm.mkhc Zpz_sc00496.1.g00210.1.sm.mk Zpz_sc05699.1.g00010.1.sm.mk Zpz_sc00703.1.g00110.1.sm.mkhc Zpz_sc01260.1.g00140.1.sm.mkhc Zpz_sc00339.1.g00350.1.am.mk Zpz_sc09125.1.g00010.1.am.mk Zpz_sc03275.1.g00020.1.sm.mk Zpz_sc05203.1.g00020.1.sm.mk Zpz_sc02770.1.g00030.1.am.mk
Zpz_sc01785.1.g00070.1.am.mk Zpz_sc03756.1.g00020.1.sm.mkhc Zpz_sc08499.1.g00010.1.sm.mk Zpz_sc01882.1.g00090.1.am.mkhc Zpz_sc00831.1.g00260.1.sm.mkhc Zpz_sc01497.1.g00020.1.es.mkhc Zpz_sc01856.1.g00060.1.am.mk Zpz_sc00912.1.g00240.1.sm.mkhc Zpz_sc00286.1.g00390.1.sm.mk Zpz_sc00365.1.g00240.1.sm.mk Zpz_sc00511.1.g00340.1.sm.mkhc Zpz_sc01907.1.g00010.1.sm.mkhc Zpz_sc04193.1.g00020.1.am.mk Zpz_sc00518.1.g00060.1.sm.mkhc Zpz_sc05807.1.g00010.1.am.mk Zpz_sc01633.1.g00160.1.am.mk Zpz_sc00657.1.g00150.1.sm.mk Zpz_sc02440.1.g00040.1.am.mk Zpz_sc02109.1.g00080.1.sm.mkhc Zpz_sc03994.1.g00030.1.sm.mkhc Zpz_sc01603.1.g00070.1.am.mk Zpz_sc00638.1.g00130.1.am.mk Zpz_sc01494.1.g00060.1.am.mk Zpz_sc00042.1.g00280.1.sm.mk Zpz_sc00724.1.g00130.1.sm.mkhc
Zpz_sc03476.1.g00010.1.am.mk Zpz_sc01067.1.g00090.1.es.mkhc Zpz_sc00096.1.g00610.1.sm.mkhc Zpz_sc05299.1.g00030.1.sm.mk Zpz_sc00134.1.g00650.1.sm.mkhc Zpz_sc00093.1.g00110.1.sm.mk Zpz_sc00003.1.g02030.1.sm.mkhc Zpz_sc01115.1.g00190.1.sm.mkhc Zpz_sc01700.1.g00070.1.sm.mk Zpz_sc00146.1.g00280.1.am.mk Zpz_sc01516.1.g00180.1.am.mk Zpz_sc00111.1.g00110.1.sm.mkhc Zpz_sc03353.1.g00060.1.am.mk Zpz_sc00086.1.g00550.1.am.mk Zpz_sc00001.1.g00220.1.sm.mk Zpz_sc00608.1.g00150.1.sm.mk Zpz_sc00124.1.g00590.1.sm.mkhc Zpz_sc02227.1.g00120.1.am.mk Zpz_sc00090.1.g00680.1.am.mk Zpz_sc02906.1.g00030.1.am.mk Zpz_sc00845.1.g00140.1.sm.mk Zpz_sc00018.1.g00150.1.am.mk Zpz_sc01543.1.g00120.1.sm.mkhc Zpz_sc00168.1.g00200.1.sm.mkhc Zpz_sc01264.1.g00150.1.sm.mk
Zpz_sc01659.1.g00030.1.sm.mkhc Zpz_sc00357.1.g00240.1.am.mk Zpz_sc01332.1.g00020.1.sm.mkhc Zpz_sc00372.1.g00190.1.sm.mkhc Zpz_sc02409.1.g00060.1.am.mk Zpz_sc02902.1.g00100.1.sm.mk Zpz_sc00175.1.g00140.1.am.mk Zpz_sc01373.1.g00210.1.sm.mkhc Zpz_sc00016.1.g00870.1.sm.mkhc Zpz_sc04161.1.g00020.1.sm.mkhc Zpz_sc08226.1.g00010.1.am.mk Zpz_sc00145.1.g00250.1.sm.mkhc Zpz_sc00607.1.g00260.1.am.mk Zpz_sc01719.1.g00150.1.sm.mk Zpz_sc01067.1.g00100.1.sm.mk Zpz_sc01826.1.g00010.1.sm.mkhc Zpz_sc00725.1.g00280.1.sm.mkhc Zpz_sc04340.1.g00010.1.am.mk Zpz_sc00838.1.g00260.1.sm.mkhc Zpz_sc00950.1.g00120.1.am.mk Zpz_sc00395.1.g00030.1.am.mk Zpz_sc00013.1.g01450.1.sm.mkhc Zpz_sc04644.1.g00030.1.sm.mk Zpz_sc00793.1.g00010.1.am.mk Zpz_sc02958.1.g00030.1.sm.mkhc
Zpz_sc00353.1.g00040.1.am.mk Zpz_sc01538.1.g00070.1.sm.mkhc Zpz_sc00026.1.g00420.1.sm.mkhc Zpz_sc00086.1.g00440.1.sm.mkhc Zpz_sc07756.1.g00010.1.am.mk Zpz_sc03699.1.g00060.1.am.mk Zpz_sc01096.1.g00100.1.sm.mk Zpz_sc00979.1.g00090.1.sm.mk Zpz_sc00009.1.g00190.1.am.mk Zpz_sc00180.1.g00470.1.sm.mk Zpz_sc04515.1.g00050.1.sm.mkhc Zpz_sc00314.1.g00070.1.sm.mkhc Zpz_sc01696.1.g00200.1.sm.mkhc Zpz_sc01893.1.g00160.1.am.mk Zpz_sc01150.1.g00080.1.sm.mkhc Zpz_sc02839.1.g00080.1.sm.mkhc Zpz_sc05047.1.g00010.1.sm.mk Zpz_sc00018.1.g00200.1.sm.mk Zpz_sc04905.1.g00030.1.am.mk Zpz_sc00534.1.g00140.1.am.mk Zpz_sc00854.1.g00270.1.sm.mkhc Zpz_sc00579.1.g00300.1.am.mk Zpz_sc01046.1.g00070.1.am.mk Zpz_sc00717.1.g00290.1.am.mk Zpz_sc01720.1.g00040.1.sm.mk
Zpz_sc00524.1.g00160.1.sm.mk Zpz_sc00730.1.g00120.1.sm.mkhc Zpz_sc00007.1.g00380.1.am.mk Zpz_sc02588.1.g00040.1.sm.mk Zpz_sc00167.1.g00110.1.am.mkhc Zpz_sc00077.1.g00650.1.sm.mkhc Zpz_sc01610.1.g00100.1.sm.mk Zpz_sc01254.1.g00200.1.sm.mkhc Zpz_sc02270.1.g00030.1.sm.mk Zpz_sc01930.1.g00040.1.sm.mk Zpz_sc00940.1.g00260.1.am.mk Zpz_sc03048.1.g00040.1.am.mk Zpz_sc00016.1.g01140.1.sm.mk Zpz_sc00381.1.g00300.1.am.mkhc Zpz_sc01118.1.g00110.1.am.mkhc Zpz_sc01407.1.g00070.1.am.mk Zpz_sc00086.1.g00430.1.am.mk Zpz_sc02717.1.g00100.1.am.mk Zpz_sc03703.1.g00030.1.sm.mkhc Zpz_sc01811.1.g00070.1.am.mkhc Zpz_sc03161.1.g00040.1.am.mkhc Zpz_sc00608.1.g00190.1.am.mk Zpz_sc00475.1.g00190.1.am.mk Zpz_sc00095.1.g00730.1.sm.mkhc Zpz_sc00858.1.g00180.1.am.mkhc
Zpz_sc00704.1.g00100.1.am.mk Zpz_sc00001.1.g00520.1.sm.mk Zpz_sc01735.1.g00020.1.sm.mkhc Zpz_sc00617.1.g00030.1.am.mk Zpz_sc03541.1.g00020.1.am.mk Zpz_sc02842.1.g00120.1.sm.mk Zpz_sc00007.1.g00390.1.am.mk Zpz_sc01017.1.g00140.1.sm.mkhc Zpz_sc00311.1.g00280.1.am.mk Zpz_sc00196.1.g00420.1.am.mk Zpz_sc00288.1.g00060.1.sm.mk Zpz_sc03852.1.g00050.1.am.mk Zpz_sc00675.1.g00170.1.sm.mkhc Zpz_sc02804.1.g00160.1.sm.mkhc Zpz_sc00073.1.g00370.1.sm.mkhc Zpz_sc06225.1.g00010.1.am.mk Zpz_sc00940.1.g00010.1.am.mk Zpz_sc03750.1.g00040.1.am.mk Zpz_sc02233.1.g00030.1.am.mkhc Zpz_sc01217.1.g00100.1.am.mk Zpz_sc01218.1.g00050.1.sm.mk Zpz_sc01825.1.g00020.1.sm.mkhc Zpz_sc00013.1.g01230.1.sm.mk Zpz_sc00897.1.g00220.1.sm.mk Zpz_sc01047.1.g00140.1.am.mk
Zpz_sc02285.1.g00020.1.sm.mkhc Zpz_sc00160.1.g00290.1.am.mkhc Zpz_sc00472.1.g00180.1.sm.mkhc Zpz_sc00782.1.g00200.1.am.mk Zpz_sc03061.1.g00060.1.sm.mkhc Zpz_sc00143.1.g00250.1.sm.mkhc Zpz_sc01267.1.g00020.1.am.mkhc Zpz_sc01858.1.g00030.1.sm.mkhc Zpz_sc07452.1.g00010.1.am.mk Zpz_sc04586.1.g00010.1.sm.mk Zpz_sc00859.1.g00170.1.sm.mkhc Zpz_sc03203.1.g00030.1.sm.mk Zpz_sc02391.1.g00110.1.sm.mk Zpz_sc00880.1.g00010.1.am.mk Zpz_sc00342.1.g00030.1.sm.mk Zpz_sc00465.1.g00100.1.am.mk Zpz_sc00259.1.g00040.1.sm.mkhc Zpz_sc01067.1.g00070.1.sm.mk Zpz_sc02213.1.g00120.1.sm.mkhc Zpz_sc00393.1.g00170.1.sm.mkhc Zpz_sc00850.1.g00010.1.sm.mkhc Zpz_sc00411.1.g00200.1.am.mk Zpz_sc01160.1.g00160.1.am.mk Zpz_sc00004.1.g00660.1.sm.mk Zpz_sc01975.1.g00070.1.sm.mk
Zpz_sc00162.1.g00250.1.am.mk Zpz_sc00077.1.g00520.1.am.mkhc Zpz_sc00589.1.g00130.1.sm.mkhc Zpz_sc00740.1.g00340.1.sm.mkhc Zpz_sc01330.1.g00200.1.am.mk Zpz_sc02874.1.g00040.1.sm.mk Zpz_sc00656.1.g00050.1.sm.mk Zpz_sc00068.1.g00070.1.sm.mkhc Zpz_sc02688.1.g00050.1.sm.mk Zpz_sc07128.1.g00010.1.am.mk Zpz_sc00857.1.g00180.1.sm.mkhc Zpz_sc00438.1.g00250.1.sm.mk Zpz_sc00192.1.g00430.1.sm.mk Zpz_sc03072.1.g00080.1.am.mk Zpz_sc04503.1.g00010.1.am.mk Zpz_sc01840.1.g00040.1.sm.mkhc Zpz_sc02155.1.g00020.1.sm.mkhc Zpz_sc00712.1.g00280.1.sm.mk Zpz_sc00023.1.g00050.1.sm.mkhc Zpz_sc03523.1.g00090.1.sm.mk Zpz_sc00391.1.g00410.1.sm.mk Zpz_sc00841.1.g00160.1.sm.mkhc Zpz_sc01158.1.g00200.1.sm.mk Zpz_sc07749.1.g00010.1.sm.mkhc Zpz_sc00764.1.g00190.1.am.mk
Zpz_sc01315.1.g00120.1.sm.mk Zpz_sc01256.1.g00160.1.sm.mkhc Zpz_sc00048.1.g00320.1.am.mkhc Zpz_sc01210.1.g00090.1.sm.mk Zpz_sc00090.1.g00530.1.am.mk Zpz_sc00443.1.g00350.1.am.mk Zpz_sc00834.1.g00150.1.sm.mkhc Zpz_sc03038.1.g00050.1.sm.mk Zpz_sc00597.1.g00040.1.sm.mk Zpz_sc02487.1.g00010.1.am.mk Zpz_sc04209.1.g00040.1.am.mk Zpz_sc02517.1.g00060.1.sm.mk Zpz_sc00289.1.g00380.1.sm.mkhc Zpz_sc01944.1.g00040.1.sm.mk Zpz_sc02471.1.g00010.1.sm.mk Zpz_sc01251.1.g00140.1.am.mk Zpz_sc01415.1.g00030.1.am.mk Zpz_sc00854.1.g00070.1.sm.mkhc Zpz_sc04691.1.g00010.1.sm.mkhc Zpz_sc00867.1.g00110.1.am.mk Zpz_sc02323.1.g00100.1.am.mk Zpz_sc01071.1.g00120.1.sm.mkhc Zpz_sc03536.1.g00030.1.sm.mk Zpz_sc00045.1.g00630.1.am.mk Zpz_sc00373.1.g00190.1.sm.mkhc
Zpz_sc02932.1.g00150.1.am.mk Zpz_sc00195.1.g00210.1.am.mk Zpz_sc01514.1.g00040.1.am.mk Zpz_sc00909.1.g00070.1.am.mk Zpz_sc00001.1.g03360.1.am.mk Zpz_sc01375.1.g00010.1.am.mk Zpz_sc00605.1.g00020.1.sm.mkhc Zpz_sc03881.1.g00050.1.sm.mkhc Zpz_sc00374.1.g00160.1.am.mkhc Zpz_sc01521.1.g00050.1.sm.mkhc Zpz_sc01900.1.g00090.1.am.mk Zpz_sc00831.1.g00170.1.sm.mk Zpz_sc00557.1.g00320.1.sm.mk Zpz_sc09653.1.g00010.1.am.mk Zpz_sc01202.1.g00120.1.sm.mk Zpz_sc01190.1.g00190.1.am.mk Zpz_sc00034.1.g00220.1.sm.mkhc Zpz_sc00462.1.g00180.1.am.mk Zpz_sc03583.1.g00060.1.am.mk Zpz_sc01287.1.g00170.1.am.mk Zpz_sc01900.1.g00040.1.am.mk Zpz_sc03239.1.g00060.1.sm.mk Zpz_sc02978.1.g00080.1.am.mkhc Zpz_sc00161.1.g00300.1.sm.mkhc Zpz_sc03126.1.g00020.1.sm.mk
Zpz_sc00935.1.g00190.1.sm.mkhc Zpz_sc01250.1.g00060.1.sm.mk Zpz_sc00213.1.g00240.1.sm.mk Zpz_sc00333.1.g00150.1.am.mk Zpz_sc00517.1.g00080.1.am.mk Zpz_sc00053.1.g00620.1.am.mk Zpz_sc00315.1.g00050.1.sm.mkhc Zpz_sc00481.1.g00090.1.sm.mk Zpz_sc01375.1.g00060.1.sm.mkhc Zpz_sc03517.1.g00030.1.am.mkhc Zpz_sc06198.1.g00020.1.am.mk Zpz_sc02197.1.g00020.1.am.mk Zpz_sc07892.1.g00010.1.sm.mk Zpz_sc01192.1.g00060.1.am.mk Zpz_sc00101.1.g00230.1.sm.mk Zpz_sc03312.1.g00030.1.sm.mkhc Zpz_sc07753.1.g00010.1.am.mk Zpz_sc00257.1.g00060.1.sm.mk Zpz_sc00013.1.g01120.1.sm.mk Zpz_sc00180.1.g00250.1.sm.mkhc Zpz_sc00366.1.g00150.1.sm.mk Zpz_sc02919.1.g00050.1.am.mk Zpz_sc01946.1.g00030.1.sm.mk Zpz_sc00020.1.g01030.1.am.mk Zpz_sc02294.1.g00020.1.am.mk
Zpz_sc00099.1.g00220.1.am.mk Zpz_sc00130.1.g00240.1.am.mk Zpz_sc01101.1.g00150.1.sm.mk Zpz_sc00534.1.g00170.1.sm.mkhc Zpz_sc01843.1.g00100.1.am.mk Zpz_sc01597.1.g00030.1.sm.mk Zpz_sc04689.1.g00040.1.am.mk Zpz_sc00388.1.g00170.1.sm.mk Zpz_sc01844.1.g00040.1.am.mkhc Zpz_sc00327.1.g00040.1.sm.mk Zpz_sc00055.1.g00340.1.sm.mkhc Zpz_sc00505.1.g00090.1.sm.mkhc Zpz_sc03725.1.g00010.1.sm.mk Zpz_sc00046.1.g00480.1.am.mk Zpz_sc00074.1.g00200.1.am.mk Zpz_sc02125.1.g00020.1.am.mk Zpz_sc02295.1.g00050.1.am.mk Zpz_sc03840.1.g00010.1.am.mk Zpz_sc00526.1.g00150.1.sm.mkhc Zpz_sc00046.1.g00760.1.sm.mkhc Zpz_sc01866.1.g00130.1.sm.mkhc Zpz_sc02734.1.g00080.1.am.mk Zpz_sc01331.1.g00060.1.sm.mkhc Zpz_sc04850.1.g00040.1.sm.mkhc Zpz_sc00174.1.g00600.1.sm.mk
Zpz_sc00002.1.g00560.1.am.mkhc Zpz_sc00017.1.g01330.1.am.mk Zpz_sc01200.1.g00080.1.es.mkhc Zpz_sc04311.1.g00070.1.sm.mkhc Zpz_sc03618.1.g00010.1.am.mk Zpz_sc00169.1.g00450.1.am.mk Zpz_sc00759.1.g00130.1.sm.mkhc Zpz_sc00606.1.g00090.1.am.mk Zpz_sc00501.1.g00100.1.sm.mkhc Zpz_sc02127.1.g00050.1.am.mk Zpz_sc00558.1.g00070.1.am.mk Zpz_sc00654.1.g00200.1.am.mk Zpz_sc00060.1.g00360.1.am.mk Zpz_sc01010.1.g00120.1.am.mk Zpz_sc02778.1.g00060.1.am.mk Zpz_sc06580.1.g00010.1.am.mk Zpz_sc00836.1.g00010.1.am.mk Zpz_sc03089.1.g00030.1.am.mk Zpz_sc00108.1.g00520.1.am.mk Zpz_sc03864.1.g00050.1.sm.mkhc Zpz_sc02010.1.g00010.1.am.mk Zpz_sc03478.1.g00020.1.am.mk Zpz_sc02362.1.g00140.1.sm.mk Zpz_sc00062.1.g00600.1.sm.mk Zpz_sc00889.1.g00260.1.sm.mk
Zpz_sc00816.1.g00330.1.am.mk Zpz_sc05847.1.g00010.1.sm.mkhc Zpz_sc00105.1.g00060.1.sm.mk Zpz_sc00301.1.g00050.1.am.mk Zpz_sc00498.1.g00060.1.am.mk Zpz_sc01666.1.g00010.1.sm.mkhc Zpz_sc00095.1.g00270.1.am.mkhc Zpz_sc01138.1.g00020.1.am.mk Zpz_sc02967.1.g00060.1.am.mk Zpz_sc00071.1.g00040.1.sm.mkhc Zpz_sc01494.1.g00130.1.sm.mkhc Zpz_sc01824.1.g00100.1.sm.mkhc Zpz_sc00974.1.g00050.1.am.mk Zpz_sc00158.1.g00250.1.sm.mk Zpz_sc00067.1.g00330.1.am.mk Zpz_sc00245.1.g00190.1.sm.mkhc Zpz_sc02460.1.g00090.1.am.mk Zpz_sc01248.1.g00040.1.am.mkhc Zpz_sc00096.1.g00240.1.sm.mk Zpz_sc00650.1.g00110.1.sm.mkhc Zpz_sc03307.1.g00040.1.sm.mk Zpz_sc02806.1.g00050.1.sm.mkhc Zpz_sc02024.1.g00030.1.am.mk Zpz_sc00084.1.g00120.1.am.mk Zpz_sc01333.1.g00100.1.sm.mk
Zpz_sc00841.1.g00220.1.sm.mk Zpz_sc02234.1.g00030.1.sm.mkhc Zpz_sc00833.1.g00080.1.am.mk Zpz_sc00581.1.g00180.1.sm.mkhc Zpz_sc00347.1.g00010.1.am.mk Zpz_sc01635.1.g00050.1.sm.mk Zpz_sc00301.1.g00180.1.sm.mkhc Zpz_sc03574.1.g00010.1.am.mk Zpz_sc01040.1.g00060.1.am.mk Zpz_sc01317.1.g00200.1.am.mk Zpz_sc02428.1.g00030.1.am.mk Zpz_sc00379.1.g00100.1.am.mk Zpz_sc02772.1.g00050.1.am.mkhc Zpz_sc00124.1.g00300.1.am.mk Zpz_sc00856.1.g00340.1.am.mk Zpz_sc04566.1.g00030.1.sm.mkhc Zpz_sc01625.1.g00090.1.sm.mkhc Zpz_sc03488.1.g00030.1.sm.mkhc Zpz_sc00371.1.g00360.1.am.mk Zpz_sc03217.1.g00010.1.am.mk Zpz_sc00126.1.g00120.1.sm.mk Zpz_sc00661.1.g00360.1.sm.mkhc Zpz_sc01441.1.g00070.1.am.mk Zpz_sc00314.1.g00390.1.am.mk Zpz_sc00110.1.g00080.1.am.mkhc
Zpz_sc05210.1.g00010.1.am.mk Zpz_sc01201.1.g00140.1.sm.mk Zpz_sc00744.1.g00140.1.sm.mk Zpz_sc00432.1.g00090.1.sm.mkhc Zpz_sc00155.1.g00130.1.sm.mk Zpz_sc01607.1.g00140.1.sm.mkhc Zpz_sc04300.1.g00010.1.am.mk Zpz_sc01268.1.g00010.1.am.mk Zpz_sc00389.1.g00110.1.am.mkhc Zpz_sc00077.1.g00860.1.am.mk Zpz_sc03298.1.g00020.1.am.mk Zpz_sc00244.1.g00140.1.am.mk Zpz_sc00797.1.g00100.1.sm.mkhc Zpz_sc00590.1.g00170.1.es.mkhc Zpz_sc02510.1.g00070.1.sm.mkhc Zpz_sc00106.1.g00280.1.sm.mkhc Zpz_sc01708.1.g00020.1.sm.mkhc Zpz_sc00041.1.g00440.1.sm.mkhc Zpz_sc01948.1.g00040.1.sm.mk Zpz_sc03282.1.g00030.1.sm.mk Zpz_sc00068.1.g00520.1.sm.mk Zpz_sc03329.1.g00010.1.am.mk Zpz_sc06035.1.g00010.1.am.mkhc Zpz_sc06747.1.g00010.1.am.mk Zpz_sc01720.1.g00050.1.sm.mk
Zpz_sc00277.1.g00100.1.sm.mkhc Zpz_sc04265.1.g00010.1.am.mk Zpz_sc00121.1.g00430.1.sm.mkhc Zpz_sc00007.1.g01400.1.sm.mkhc Zpz_sc00023.1.g00360.1.sm.mkhc Zpz_sc00011.1.g00090.1.sm.mkhc Zpz_sc03206.1.g00070.1.sm.mk Zpz_sc02009.1.g00090.1.sm.mk Zpz_sc01703.1.g00110.1.am.mk Zpz_sc00838.1.g00190.1.sm.mkhc Zpz_sc02206.1.g00110.1.am.mk Zpz_sc03673.1.g00040.1.am.mk Zpz_sc00386.1.g00010.1.am.mk Zpz_sc00130.1.g00630.1.am.mk Zpz_sc03563.1.g00060.1.am.mk Zpz_sc00635.1.g00050.1.am.mk Zpz_sc02137.1.g00040.1.sm.mkhc Zpz_sc04668.1.g00030.1.sm.mkhc Zpz_sc00001.1.g00190.1.am.mkhc Zpz_sc02677.1.g00060.1.sm.mkhc Zpz_sc01795.1.g00050.1.am.mk Zpz_sc00250.1.g00120.1.am.mk Zpz_sc01902.1.g00010.1.am.mk Zpz_sc00521.1.g00140.1.sm.mk Zpz_sc00491.1.g00210.1.am.mk
Zpz_sc01240.1.g00140.1.sm.mkhc Zpz_sc00134.1.g00690.1.sm.mkhc Zpz_sc01503.1.g00050.1.am.mk Zpz_sc02410.1.g00110.1.sm.mk Zpz_sc00055.1.g00010.1.sm.mk Zpz_sc00483.1.g00250.1.am.mk Zpz_sc00389.1.g00080.1.sm.mk Zpz_sc00050.1.g00900.1.sm.mkhc Zpz_sc00058.1.g00700.1.sm.mkhc Zpz_sc00257.1.g00130.1.sm.mk Zpz_sc00677.1.g00120.1.am.mk Zpz_sc01331.1.g00180.1.sm.mkhc Zpz_sc00158.1.g00350.1.sm.mk Zpz_sc03270.1.g00030.1.sm.mk Zpz_sc05001.1.g00020.1.am.mk Zpz_sc00272.1.g00110.1.am.mkhc Zpz_sc01333.1.g00030.1.es.mkhc Zpz_sc00283.1.g00100.1.am.mk Zpz_sc01087.1.g00170.1.es.mkhc Zpz_sc04119.1.g00010.1.sm.mkhc Zpz_sc00916.1.g00160.1.sm.mkhc Zpz_sc01333.1.g00110.1.sm.mkhc Zpz_sc00785.1.g00210.1.am.mk Zpz_sc02311.1.g00010.1.sm.mkhc Zpz_sc00130.1.g00250.1.sm.mkhc
Zpz_sc01761.1.g00030.1.sm.mk Zpz_sc01808.1.g00140.1.am.mkhc Zpz_sc00470.1.g00220.1.am.mk Zpz_sc06353.1.g00010.1.am.mk Zpz_sc00597.1.g00050.1.am.mk Zpz_sc00506.1.g00090.1.am.mk Zpz_sc01707.1.g00130.1.am.mk Zpz_sc01026.1.g00070.1.sm.mkhc Zpz_sc00281.1.g00290.1.am.mk Zpz_sc03711.1.g00060.1.sm.mk Zpz_sc00119.1.g00060.1.am.mk Zpz_sc05031.1.g00020.1.sm.mk Zpz_sc05808.1.g00030.1.am.mk Zpz_sc02321.1.g00030.1.am.mkhc Zpz_sc00008.1.g00360.1.am.mk Zpz_sc00132.1.g00650.1.am.mk Zpz_sc06446.1.g00020.1.am.mk Zpz_sc01699.1.g00110.1.sm.mkhc Zpz_sc00558.1.g00140.1.am.mk Zpz_sc00328.1.g00150.1.am.mk Zpz_sc00413.1.g00130.1.am.mk Zpz_sc02146.1.g00020.1.sm.mkhc Zpz_sc01516.1.g00270.1.sm.mkhc Zpz_sc00471.1.g00180.1.sm.mkhc Zpz_sc02281.1.g00080.1.sm.mk
Zpz_sc01128.1.g00050.1.sm.mkhc Zpz_sc00636.1.g00250.1.sm.mkhc Zpz_sc00090.1.g00820.1.am.mk Zpz_sc00055.1.g00020.1.am.mkhc Zpz_sc02426.1.g00070.1.am.mk Zpz_sc00633.1.g00020.1.sm.mk Zpz_sc02304.1.g00050.1.sm.mk Zpz_sc00902.1.g00040.1.am.mk Zpz_sc00318.1.g00160.1.sm.mkhc Zpz_sc00763.1.g00160.1.sm.mk Zpz_sc01727.1.g00060.1.am.mk Zpz_sc00190.1.g00280.1.sm.mkhc Zpz_sc00883.1.g00230.1.sm.mkhc Zpz_sc00160.1.g00220.1.sm.mkhc Zpz_sc02550.1.g00030.1.am.mk Zpz_sc02238.1.g00050.1.am.mkhc Zpz_sc01360.1.g00130.1.am.mk Zpz_sc06562.1.g00010.1.am.mk Zpz_sc00393.1.g00090.1.am.mkhc Zpz_sc00352.1.g00080.1.am.mk Zpz_sc01023.1.g00090.1.am.mk Zpz_sc00294.1.g00370.1.sm.mk Zpz_sc00486.1.g00050.1.sm.mk Zpz_sc00001.1.g01550.1.am.mk Zpz_sc00703.1.g00100.1.am.mk
Zpz_sc02168.1.g00060.1.sm.mk Zpz_sc00535.1.g00150.1.sm.mk Zpz_sc01882.1.g00110.1.sm.mkhc Zpz_sc02776.1.g00030.1.am.mk Zpz_sc05511.1.g00030.1.am.mk Zpz_sc03056.1.g00070.1.am.mk Zpz_sc00358.1.g00440.1.sm.mkhc Zpz_sc00868.1.g00050.1.am.mk Zpz_sc00726.1.g00150.1.am.mk Zpz_sc00258.1.g00230.1.sm.mkhc Zpz_sc05520.1.g00020.1.am.mk Zpz_sc01026.1.g00100.1.sm.mkhc Zpz_sc03917.1.g00010.1.am.mk Zpz_sc00264.1.g00080.1.am.mk Zpz_sc01422.1.g00180.1.sm.mk Zpz_sc04326.1.g00010.1.am.mk Zpz_sc00013.1.g01000.1.am.mk Zpz_sc01247.1.g00160.1.sm.mk Zpz_sc05974.1.g00010.1.am.mk Zpz_sc00177.1.g00010.1.am.mk Zpz_sc00565.1.g00360.1.sm.mk Zpz_sc00298.1.g00360.1.sm.mk Zpz_sc03689.1.g00080.1.sm.mk Zpz_sc00696.1.g00090.1.sm.mk Zpz_sc00167.1.g00220.1.am.mk
Zpz_sc00941.1.g00030.1.sm.mkhc Zpz_sc03668.1.g00080.1.am.mk Zpz_sc00089.1.g00080.1.sm.mkhc Zpz_sc04299.1.g00010.1.am.mk Zpz_sc01220.1.g00070.1.am.mk Zpz_sc00435.1.g00430.1.sm.mkhc Zpz_sc00389.1.g00140.1.sm.mkhc Zpz_sc03672.1.g00030.1.sm.mkhc Zpz_sc04151.1.g00020.1.sm.mk Zpz_sc00137.1.g00050.1.sm.mk Zpz_sc02072.1.g00110.1.am.mkhc Zpz_sc01211.1.g00090.1.sm.mk Zpz_sc06761.1.g00020.1.am.mk Zpz_sc01419.1.g00160.1.sm.mkhc Zpz_sc04150.1.g00020.1.am.mkhc Zpz_sc01796.1.g00080.1.sm.mk Zpz_sc01930.1.g00170.1.sm.mk Zpz_sc03483.1.g00030.1.am.mk Zpz_sc00683.1.g00070.1.am.mk Zpz_sc00240.1.g00010.1.am.mk Zpz_sc00350.1.g00140.1.sm.mkhc Zpz_sc03134.1.g00070.1.sm.mkhc Zpz_sc01698.1.g00090.1.sm.mk Zpz_sc01936.1.g00030.1.am.mk Zpz_sc00830.1.g00120.1.sm.mk
Zpz_sc00267.1.g00380.1.am.mkhc Zpz_sc02012.1.g00070.1.sm.mkhc Zpz_sc00357.1.g00070.1.am.mk Zpz_sc01480.1.g00100.1.sm.mk Zpz_sc01057.1.g00160.1.sm.mk Zpz_sc00001.1.g02130.1.am.mk Zpz_sc03540.1.g00050.1.am.mk Zpz_sc02118.1.g00180.1.am.mk Zpz_sc01773.1.g00160.1.es.mkhc Zpz_sc03961.1.g00020.1.sm.mk Zpz_sc00195.1.g00250.1.es.mkhc Zpz_sc01495.1.g00010.1.sm.mk Zpz_sc00201.1.g00080.1.am.mk Zpz_sc01386.1.g00050.1.am.mk Zpz_sc00001.1.g02560.1.am.mkhc Zpz_sc00127.1.g00320.1.sm.mkhc Zpz_sc02354.1.g00020.1.sm.mk Zpz_sc00058.1.g00540.1.sm.mkhc Zpz_sc00084.1.g00020.1.am.mk Zpz_sc00258.1.g00450.1.sm.mkhc Zpz_sc00020.1.g00440.1.sm.mkhc Zpz_sc05614.1.g00010.1.am.mk Zpz_sc02071.1.g00080.1.am.mkhc Zpz_sc00778.1.g00010.1.am.mk Zpz_sc01687.1.g00150.1.sm.mkhc
Zpz_sc00621.1.g00180.1.sm.mkhc Zpz_sc01291.1.g00090.1.sm.mkhc Zpz_sc00016.1.g01130.1.sm.mk Zpz_sc00080.1.g00270.1.sm.mk Zpz_sc02861.1.g00040.1.am.mkhc Zpz_sc00235.1.g00380.1.am.mk Zpz_sc00301.1.g00080.1.am.mkhc Zpz_sc00304.1.g00410.1.sm.mkhc Zpz_sc00337.1.g00290.1.sm.mkhc Zpz_sc00634.1.g00060.1.am.mk Zpz_sc00690.1.g00080.1.am.mk Zpz_sc01323.1.g00030.1.sm.mk Zpz_sc00011.1.g00710.1.am.mk Zpz_sc00378.1.g00060.1.sm.mkhc Zpz_sc06921.1.g00010.1.am.mk Zpz_sc05138.1.g00010.1.am.mk Zpz_sc02550.1.g00020.1.sm.mkhc Zpz_sc00172.1.g00470.1.am.mk Zpz_sc00553.1.g00300.1.sm.mkhc Zpz_sc01457.1.g00060.1.sm.mkhc Zpz_sc02905.1.g00040.1.sm.mk Zpz_sc02498.1.g00140.1.am.mk Zpz_sc02101.1.g00060.1.am.mk Zpz_sc00695.1.g00290.1.am.mk Zpz_sc02485.1.g00030.1.am.mk
Zpz_sc00426.1.g00330.1.sm.mk Zpz_sc11511.1.g00010.1.am.mk Zpz_sc00406.1.g00110.1.am.mk Zpz_sc05736.1.g00010.1.am.mk Zpz_sc06154.1.g00020.1.am.mk Zpz_sc00055.1.g00760.1.am.mk Zpz_sc00717.1.g00200.1.sm.mkhc Zpz_sc00221.1.g00270.1.sm.mkhc Zpz_sc03269.1.g00060.1.sm.mk Zpz_sc01220.1.g00200.1.sm.mk Zpz_sc01141.1.g00070.1.sm.mkhc Zpz_sc06104.1.g00010.1.am.mk Zpz_sc02722.1.g00120.1.sm.mk Zpz_sc00774.1.g00060.1.sm.mkhc Zpz_sc01700.1.g00100.1.am.mk Zpz_sc04082.1.g00020.1.sm.mk Zpz_sc04806.1.g00020.1.am.mkhc Zpz_sc00005.1.g00070.1.am.mk Zpz_sc06576.1.g00010.1.am.mk Zpz_sc00168.1.g00030.1.sm.mkhc Zpz_sc01479.1.g00130.1.sm.mk Zpz_sc00167.1.g00080.1.sm.mkhc Zpz_sc00175.1.g00270.1.sm.mkhc Zpz_sc01981.1.g00010.1.am.mk Zpz_sc01122.1.g00010.1.sm.mkhc
Zpz_sc00282.1.g00380.1.sm.mk Zpz_sc03084.1.g00020.1.sm.mkhc Zpz_sc02055.1.g00020.1.am.mk Zpz_sc03950.1.g00020.1.sm.mkhc Zpz_sc00002.1.g01120.1.sm.mkhc Zpz_sc03080.1.g00120.1.sm.mkhc Zpz_sc00429.1.g00050.1.sm.mkhc Zpz_sc00443.1.g00160.1.sm.mkhc Zpz_sc04773.1.g00030.1.am.mk Zpz_sc02088.1.g00150.1.sm.mk Zpz_sc00004.1.g00690.1.sm.mk Zpz_sc02312.1.g00100.1.am.mk Zpz_sc04099.1.g00020.1.am.mk Zpz_sc00695.1.g00250.1.am.mk Zpz_sc00531.1.g00250.1.sm.mk Zpz_sc00016.1.g01100.1.sm.mk Zpz_sc03865.1.g00070.1.am.mk Zpz_sc00032.1.g00700.1.am.mkhc Zpz_sc04505.1.g00010.1.am.mk Zpz_sc00101.1.g00010.1.sm.mkhc Zpz_sc02978.1.g00060.1.sm.mk Zpz_sc02181.1.g00080.1.am.mk Zpz_sc01107.1.g00200.1.am.mk Zpz_sc00148.1.g00020.1.sm.mk Zpz_sc00001.1.g00370.1.am.mk
Zpz_sc02302.1.g00050.1.am.mk Zpz_sc02569.1.g00040.1.am.mk Zpz_sc02987.1.g00050.1.am.mk Zpz_sc00001.1.g00760.1.sm.mkhc Zpz_sc00349.1.g00180.1.am.mk Zpz_sc00644.1.g00190.1.sm.mk Zpz_sc00026.1.g00200.1.am.mk Zpz_sc06921.1.g00020.1.am.mk Zpz_sc01884.1.g00010.1.am.mk Zpz_sc04143.1.g00050.1.am.mk Zpz_sc02254.1.g00060.1.sm.mk Zpz_sc05265.1.g00020.1.am.mk Zpz_sc00506.1.g00080.1.am.mkhc Zpz_sc02000.1.g00020.1.am.mk Zpz_sc00472.1.g00130.1.sm.mk Zpz_sc01807.1.g00030.1.am.mk Zpz_sc00013.1.g00590.1.sm.mkhc Zpz_sc00206.1.g00450.1.am.mk Zpz_sc00263.1.g00040.1.sm.mkhc Zpz_sc00793.1.g00300.1.sm.mk Zpz_sc00111.1.g00530.1.sm.mk Zpz_sc02138.1.g00030.1.am.mkhc Zpz_sc00017.1.g01430.1.sm.mkhc Zpz_sc00446.1.g00130.1.sm.mkhc Zpz_sc00853.1.g00210.1.es.mkhc
Zpz_sc00646.1.g00110.1.sm.mk Zpz_sc01545.1.g00030.1.sm.mk Zpz_sc00090.1.g00030.1.am.mk Zpz_sc00444.1.g00180.1.am.mk Zpz_sc00322.1.g00280.1.am.mkhc Zpz_sc00384.1.g00200.1.sm.mkhc Zpz_sc00330.1.g00150.1.am.mk Zpz_sc00283.1.g00180.1.sm.mk Zpz_sc00592.1.g00160.1.es.mkhc Zpz_sc01368.1.g00130.1.am.mk Zpz_sc01202.1.g00110.1.sm.mkhc Zpz_sc06565.1.g00020.1.am.mk Zpz_sc00506.1.g00160.1.sm.mkhc Zpz_sc01028.1.g00100.1.sm.mkhc Zpz_sc01228.1.g00040.1.am.mk Zpz_sc04202.1.g00030.1.am.mk Zpz_sc00322.1.g00060.1.sm.mk Zpz_sc00506.1.g00170.1.am.mk Zpz_sc00007.1.g00470.1.sm.mk Zpz_sc00154.1.g00130.1.sm.mk Zpz_sc00017.1.g00440.1.am.mkhc Zpz_sc01128.1.g00240.1.am.mk Zpz_sc00939.1.g00250.1.am.mk Zpz_sc00232.1.g00540.1.sm.mkhc Zpz_sc01733.1.g00020.1.sm.mkhc
Zpz_sc00141.1.g00440.1.am.mk Zpz_sc01536.1.g00190.1.sm.mkhc Zpz_sc00145.1.g00050.1.am.mk Zpz_sc00150.1.g00070.1.am.mkhc Zpz_sc01372.1.g00200.1.am.mk Zpz_sc00279.1.g00110.1.sm.mkhc Zpz_sc01038.1.g00180.1.am.mk Zpz_sc02607.1.g00110.1.sm.mk Zpz_sc00022.1.g00910.1.sm.mkhc Zpz_sc01056.1.g00080.1.am.mkhc Zpz_sc01996.1.g00130.1.am.mk Zpz_sc01749.1.g00060.1.am.mk Zpz_sc00309.1.g00380.1.sm.mkhc Zpz_sc00509.1.g00360.1.am.mk Zpz_sc00712.1.g00100.1.es.mkhc Zpz_sc02627.1.g00070.1.sm.mkhc Zpz_sc00168.1.g00280.1.sm.mk Zpz_sc00006.1.g00350.1.am.mk Zpz_sc05990.1.g00010.1.am.mk Zpz_sc01166.1.g00010.1.sm.mk Zpz_sc02895.1.g00070.1.sm.mk Zpz_sc00317.1.g00020.1.am.mk Zpz_sc01277.1.g00140.1.am.mk Zpz_sc02277.1.g00070.1.sm.mkhc Zpz_sc02514.1.g00100.1.am.mk
Zpz_sc01036.1.g00010.1.sm.mk Zpz_sc01524.1.g00070.1.am.mkhc Zpz_sc00239.1.g00150.1.sm.mkhc Zpz_sc00148.1.g00190.1.sm.mkhc Zpz_sc06264.1.g00010.1.am.mk Zpz_sc02491.1.g00030.1.sm.mk Zpz_sc03711.1.g00020.1.sm.mk Zpz_sc03298.1.g00040.1.sm.mk Zpz_sc01331.1.g00080.1.sm.mk Zpz_sc01674.1.g00040.1.am.mk Zpz_sc01111.1.g00110.1.am.mk Zpz_sc00951.1.g00180.1.sm.mkhc Zpz_sc03998.1.g00010.1.am.mk Zpz_sc02348.1.g00050.1.am.mk Zpz_sc02179.1.g00020.1.sm.mkhc Zpz_sc01462.1.g00060.1.sm.mk Zpz_sc03694.1.g00040.1.sm.mkhc Zpz_sc01892.1.g00030.1.sm.mk Zpz_sc00713.1.g00270.1.am.mk Zpz_sc00097.1.g00430.1.sm.mk Zpz_sc00564.1.g00150.1.am.mkhc Zpz_sc01325.1.g00050.1.sm.mk Zpz_sc00746.1.g00070.1.sm.mkhc Zpz_sc05769.1.g00020.1.am.mk Zpz_sc01192.1.g00230.1.sm.mkhc
Zpz_sc00794.1.g00100.1.sm.mkhc Zpz_sc01591.1.g00150.1.sm.mkhc Zpz_sc00037.1.g00270.1.sm.mk Zpz_sc00976.1.g00090.1.am.mk Zpz_sc03007.1.g00070.1.sm.mkhc Zpz_sc00157.1.g00560.1.sm.mkhc Zpz_sc00303.1.g00150.1.am.mk Zpz_sc01119.1.g00090.1.am.mk Zpz_sc00903.1.g00070.1.sm.mk Zpz_sc00060.1.g00370.1.sm.mkhc Zpz_sc02414.1.g00080.1.sm.mk Zpz_sc02098.1.g00050.1.am.mkhc Zpz_sc00657.1.g00050.1.sm.mk Zpz_sc00268.1.g00400.1.am.mk Zpz_sc02619.1.g00030.1.sm.mkhc Zpz_sc01023.1.g00030.1.sm.mkhc Zpz_sc01801.1.g00040.1.sm.mkhc Zpz_sc01111.1.g00090.1.am.mk Zpz_sc02316.1.g00030.1.sm.mkhc Zpz_sc02677.1.g00030.1.am.mkhc Zpz_sc00518.1.g00210.1.sm.mk Zpz_sc00589.1.g00160.1.am.mkhc Zpz_sc03515.1.g00030.1.sm.mkhc Zpz_sc01713.1.g00120.1.sm.mkhc Zpz_sc00514.1.g00100.1.sm.mk
Zpz_sc00598.1.g00110.1.sm.mk Zpz_sc04281.1.g00020.1.sm.mk Zpz_sc04970.1.g00030.1.sm.mk Zpz_sc02372.1.g00080.1.sm.mk Zpz_sc00838.1.g00220.1.am.mk Zpz_sc02563.1.g00120.1.am.mk Zpz_sc04373.1.g00010.1.sm.mkhc Zpz_sc02321.1.g00010.1.am.mkhc Zpz_sc01408.1.g00090.1.am.mk Zpz_sc00216.1.g00100.1.sm.mkhc Zpz_sc01036.1.g00110.1.am.mk Zpz_sc01058.1.g00180.1.am.mk Zpz_sc00286.1.g00370.1.am.mkhc Zpz_sc01696.1.g00130.1.sm.mk Zpz_sc00292.1.g00210.1.sm.mkhc Zpz_sc01723.1.g00180.1.sm.mkhc Zpz_sc03136.1.g00050.1.sm.mkhc Zpz_sc02077.1.g00130.1.sm.mkhc Zpz_sc02349.1.g00040.1.sm.mkhc Zpz_sc00298.1.g00260.1.am.mk Zpz_sc01954.1.g00070.1.am.mkhc Zpz_sc00418.1.g00010.1.am.mk Zpz_sc00703.1.g00090.1.am.mk Zpz_sc00866.1.g00050.1.sm.mkhc Zpz_sc02144.1.g00150.1.am.mk
